EMBL GEMs Roseovarius albus CECT 7450: Putative Transporters
Organism: Roseovarius albus CECT 7450
3 reactions and 1 gene.
The model file names no subsystems; reactions are grouped by the subsystem or pathway that their identifiers have in BiGG, VMH, KEGG or MetaCyc, so a group may be only a fragment of its pathway.

1. D-glucarate transport via proton symport, reversible (GLCRt2r)
   D-Glucarate [extracellular space] + H+ [extracellular space] <=> D-Glucarate [cytosol] + H+ [cytosol]

2. 4-aminobutyrate/glutamate antiport (GLUABUTt7)
   4-Aminobutanoate [cytosol] + L-Glutamate [extracellular space] <=> L-Glutamate [cytosol] + 4-Aminobutanoate [extracellular space]
   Genes: WP_085805855.1

3. 3-hydroxycinnamic acid transport via proton symport, reversible (HCINNMt2r)
   3-hydroxycinnamic acid [extracellular space] + H+ [extracellular space] <=> 3-hydroxycinnamic acid [cytosol] + H+ [cytosol]